Protein neddylation in Anhinga anhinga

Class: Protein modification. Proteins placed by automatic annotation (unreviewed entries).

Other members. Genes: Uba3 (ANHANH_R03834, A0A851QG87)
